Organism: Guillardia theta CCMP2712. Proteins placed by automatic annotation (unreviewed entries).

Sub-pathway: (R)-mevalonate from acetyl-CoA
Step 2 of 3: hydroxymethylglutaryl-CoA synthase (EC 2.3.3.10). Genes: GUITHDRAFT_157929 (L1J7V6)
  acetoacetyl-CoA + acetyl-CoA + H2O = (3S)-3-hydroxy-3-methylglutaryl-CoA + CoA + H(+) [RHEA:10188]

Pathway: (R)-mevalonate biosynthesis (metabolic intermediate biosynthesis) in Guillardia theta CCMP2712.
